# Lipid metabolism > glycerolipid biosynthesis > phosphatidate > endoplasmic reticulum phosphatidate biosynthesis > NAD-dependent glycerol-3-phosphate dehydrogenase

Organism: Oryza sativa Kitaake
Source: MapMan bin assignment (PLAZA 5.0)

Genes assigned to this bin (3):
- OsKitaake01g366500
- OsKitaake01g466300
- OsKitaake05g198500

Identifier: 5.2.1.2.1
Parent bin: Lipid metabolism > glycerolipid biosynthesis > phosphatidate > endoplasmic reticulum phosphatidate biosynthesis
